# Bacillus subtilis MB8_B10

Carbohydrate-active enzymes of this genome, by CAZy family (locus or protein name [GenBank protein]).
Taxonomy ID: 1423
Lineage: cellular organisms; Bacteria; Bacillati; Bacillota; Bacilli; Caryophanales; Bacillaceae; Bacillus; group; Bacillus subtilis
Glycoside Hydrolases (GH) in 51 proteins; GlycosylTransferases (GT) in 49 proteins; Polysaccharide Lyases (PL) in 7 proteins; Carbohydrate Esterases (CE) in 11 proteins; Carbohydrate-Binding Modules (CBM) in 26 proteins

GH1 (4): GII78_21540 [QGI07032.1]; GII78_01965 (BglC) [QGI03416.1]; GII78_03225 (GmuD) [QGI03641.1]; GII78_21110 (BglH) [QGI06954.1]
GH3 (1): GII78_01055 (NagZ) [QGI03249.1]
GH4 (4): GII78_04425 [QGI03863.1]; GII78_20790 [QGI06896.1]; GII78_03920 [QGI03765.1]; GII78_16315 (MelA) [QGI06072.1]
GH5+CBM3 (1): GII78_09790 (EglS) [QGI04865.1]
GH11 (1): GII78_10195 (XynA) [QGI04938.1]
GH13 (4): GII78_18620 (MalL) [QGI06486.1]; GII78_16950 [QGI06168.1]; GII78_04250 (TreC) [QGI03829.1]; GII78_01670 [QGI03361.1]
GH13+CBM26 (1): GII78_01770 (AmyE) [QGI03380.1]
GH16 (1): GII78_21045 (BglS) [QGI06944.1]
GH18 (2): GII78_18350 [QGI06435.1]; GII78_07450 [QGI04413.1]
GH23 (3): GII78_11545 (CwlP) [QGI05178.1]; GII78_10415 [QGI04973.1]; GII78_06230 (CwlQ) [QGI07174.1]
GH26 (1): GII78_03245 (GmuG) [QGI03645.1]
GH30 (1): GII78_09800 (XynC) [QGI04867.1]
GH32 (2): GII78_18565 (LevB) [QGI06477.1]; GII78_20505 [QGI06843.1]
GH32+CBM66 (1): GII78_14620 (SacC) [QGI05750.1]
GH42 (2): GII78_18405 (GanA) [QGI06446.1]; GII78_03895 (YesZ) [QGI03760.1]
GH43 (2): GII78_15565 (AbnA) [QGI05929.1]; GII78_21165 (AbnB) [QGI06962.1]
GH43+CBM6 (1): GII78_09805 (XynD) [QGI04868.1]
GH43+CBM91 (1): GII78_09490 [QGI04808.1]
GH46 (1): GII78_14540 [QGI05735.1]
GH51 (2): GII78_15405 [QGI05898.1]; GII78_15520 [QGI05920.1]
GH53 (1): GII78_18400 (GanB) [QGI06445.1]
GH65 (1): GII78_18625 (MdxK) [QGI07275.1]
GH68 (1): GII78_18560 (SacB) [QGI06476.1]
GH73 (2): GII78_19280 (LytD) [QGI06613.1]; GII78_16850 (LytG) [QGI06150.1]
GH105 (2): GII78_16230 (RmgQ) [QGI07253.1]; GII78_03855 (YesR) [QGI03752.1]
GH126 (1): GII78_02420 [QGI03502.1]
GH171 (1): GII78_01050 [QGI03248.1]
GHnc (1): GII78_04440 [QGI03866.1]
GT1 (3): GII78_06600 [QGI04253.1]; GII78_03165 [QGI03631.1]; GII78_10570 [QGI05003.1]
GT2 (18): GII78_04605 [QGI03899.1]; GII78_06975 [QGI04323.1]; GII78_20475 [QGI06837.1]; GII78_11720 (CgeD) [QGI05211.1]; GII78_09430 [QGI04797.1]; GII78_19230 [QGI06604.1]; GII78_18475 [QGI06460.1]; GII78_19160 (TarQ) [QGI06590.1]; GII78_07235 [QGI04371.1]; GII78_04010 [QGI03782.1]; GII78_09435 [QGI07196.1]; GII78_18485 [QGI06462.1]; GII78_19125 [QGI06584.1]; GII78_19190 [QGI06596.1]; GII78_19235 [QGI06605.1]; GII78_20440 (SpsA) [QGI06830.1]; GII78_18500 (EpsE) [QGI06465.1]; GII78_02435 [QGI03504.1]
GT4 (10): GII78_16610 [QGI06128.1]; GII78_19195 [QGI06597.1]; GII78_13440 [QGI05537.1]; GII78_19120 [QGI07277.1]; GII78_18495 [QGI06464.1]; GII78_12170 (BshA) [QGI05297.1]; GII78_19145 [QGI06588.1]; GII78_18505 [QGI06466.1]; GII78_19200 (fragment) [QGI06598.1]; GII78_16625 (CotsA) [QGI06131.1]
GT5 (1): GII78_16645 (GlgA) [QGI06135.1]
GT8 (1): GII78_20700 [QGI06879.1]
GT26 (1): GII78_19250 [QGI06608.1]
GT28 (3): GII78_08185 (MurG) [QGI04558.1]; GII78_11870 [QGI05241.1]; GII78_07215 [QGI04367.1]
GT35 (1): GII78_16640 (GlgP) [QGI06134.1]
GT51 (4): GII78_17065 [QGI06191.1]; GII78_20235 [QGI06792.1]; GII78_05475 [QGI04042.1]; GII78_12100 [QGI05284.1]
GT119 (3): GII78_20545 (RodA) [QGI06851.1]; GII78_08180 (SpovE) [QGI04557.1]; GII78_07995 (FtsW) [QGI04521.1]
GT122 (1): GII78_18490 (EpsG) [QGI06463.1]
GTnc (3): GII78_04005 [QGI03781.1]; GII78_20410 [QGI06824.1]; GII78_04015 [QGI03783.1]
PL1 (2): GII78_10080 [QGI04917.1]; GII78_04130 [QGI03806.1]
PL3 (1): GII78_18820 [QGI06524.1]
PL9 (1): GII78_19650 [QGI06684.1]
PL11 (2): GII78_03880 [QGI03757.1]; GII78_03885 [QGI03758.1]
PL26 (1): GII78_03900 [QGI03761.1]
CE4 (5): GII78_08930 [QGI04704.1]; GII78_05235 [QGI03999.1]; GII78_04330 (PdaA) [QGI03845.1]; GII78_06540 (PdaC) [QGI04241.1]; GII78_00935 (PdaB) [QGI03241.1]
CE7 (1): GII78_01840 [QGI03393.1]
CE9 (1): GII78_18850 (NagA) [QGI06530.1]
CE12 (3): GII78_21070 [QGI06949.1]; GII78_03890 [QGI03759.1]; GII78_03865 [QGI03754.1]
CE14 (1): GII78_12175 (Bshb1) [QGI05298.1]
CBM34+GH13 (1): GII78_18650 (MdxD) [QGI06491.1]
CBM48+GH13 (1): GII78_16660 (GlgB) [QGI06138.1]
CBM50 (10): GII78_07445 [QGI04412.1]; GII78_14045 [QGI05650.1]; GII78_06725 [QGI04278.1]; GII78_06865 [QGI04304.1]; GII78_15205 (SpoviD) [QGI05859.1]; GII78_15060 (SafA) [QGI05831.1]; GII78_07440 (YkvP) [QGI04411.1]; GII78_06930 [QGI04315.1]; GII78_07590 [QGI07189.1]; GII78_12450 [QGI05351.1]
CBM50+CBM50 (1): GII78_10455 [QGI04981.1]
CBM50+CBM50+CBM50 (1): GII78_05120 (LytE) [QGI03977.1]
CBM50+CBM50+CBM50+CBM50 (1): GII78_10565 [QGI05002.1]
CBM50+CBM50+CBM50+CBM50+CBM50 (1): GII78_05095 (LytF) [QGI03972.1]
CBM50+CBM50+GH18 (2): GII78_00110 [QGI03102.1]; GII78_03160 [QGI03630.1]
CBM63 (1): GII78_10070 (ExlX) [QGI04915.1]
CBM68+CBM48+GH13 (1): GII78_16140 (PulA) [QGI06041.1]